Pathway: Other glycan degradation - Siniperca chuatsi (mandarin fish)
KEGG pathway schu00511
Organism: Siniperca chuatsi (mandarin fish) (Eukaryotes > Animals > Fishes > other Teleostei)
Derived from the reference map by orthology, which does not show that the pathway is active here.
Class: Metabolism > Glycan biosynthesis and metabolism

Genes:
neu1 (122863854): sialidase-1 [K01186; EC 3.2.1.18]
man2c1 (122874830): alpha-mannosidase [K01191; EC 3.2.1.24]
manba (122861846): beta-mannosidase [K01192; EC 3.2.1.25]
gba1 (122881280): glucosylceramidase [K01201; EC 3.2.1.45]
fuca2 (122861816): plasma alpha-L-fucosidase [K01206; EC 3.2.1.51]
122864149: tissue alpha-L-fucosidase-like [K01206; EC 3.2.1.51]
engase (122869243): mannosyl-glycoprotein endo-beta-N-acetylglucosaminidase [K01227; EC 3.2.1.96]
aga (122880622): N4-(beta-N-acetylglucosaminyl)-L-asparaginase [K01444; EC 3.5.1.26]
glb1 (122872967): beta-galactosidase [K12309; EC 3.2.1.23]
man2b1 (122873441): lysosomal alpha-mannosidase [K12311; EC 3.2.1.24]
man2b2 (122870503): epididymis-specific alpha-mannosidase [K12312; EC 3.2.1.24]
neu4 (122879664): sialidase-2/3/4 [K12357; EC 3.2.1.18]
neu3.1 (122888499): sialidase-2/3/4 [K12357; EC 3.2.1.18]
hexb (122866130): hexosaminidase [K12373; EC 3.2.1.52]
hexa (122875256): hexosaminidase [K12373; EC 3.2.1.52]
hexd (122867901): hexosaminidase [K14459; EC 3.2.1.52]
gba2 (122870048): non-lysosomal glucosylceramidase [K17108; EC 3.2.1.45]
